# Propanoate metabolism - Macrococcus brunensis
KEGG pathway mbru00640
Organism: Macrococcus brunensis (Prokaryotes > Bacteria > Bacilli > Macrococcus)
Genes are placed on KEGG's reference pathway by orthology. The organism may not use every step.
Class: Metabolism > Carbohydrate metabolism

[Reactions]
* Propanoyl-CoA <=> Propionyladenylate. Propionyladenylate + CoA <=> AMP + Propanoyl-CoA (R00926, EC 6.2.1.1). Catalysed by acetyl-CoA synthetase: acsA (MGG13_04935).
* Propionyladenylate <=> Propanoate. ATP + Propanoate <=> Diphosphate + Propionyladenylate (R01354, EC 6.2.1.1). Catalysed by acetyl-CoA synthetase: acsA.
* Propanoyl phosphate <=> Propanoyl-CoA. Propanoyl-CoA + Orthophosphate <=> Propanoyl phosphate + CoA (R00921, EC 2.3.1.8). Catalysed by phosphate acetyltransferase: pta (MGG13_10355).
* 2-Oxobutanoate <=> Propanoyl-CoA. 2-Oxobutanoate + CoA <=> Propanoyl-CoA + Formate (R06987, EC 2.3.1.54). Catalysed by formate C-acetyltransferase: pflB (MGG13_02845).
* Thiamin diphosphate + 2-Oxobutanoate => 2-(alpha-Hydroxypropyl)thiamine diphosphate. 2-Oxobutanoate + Thiamin diphosphate <=> 2-(alpha-Hydroxypropyl)thiamine diphosphate + CO2 (R10996, EC 1.2.4.4). Catalysed by 2-oxoisovalerate dehydrogenase E1 component subunit alpha: MGG13_00395; 2-oxoisovalerate dehydrogenase E1 component subunit beta: MGG13_00400.
* 2-(alpha-Hydroxypropyl)thiamine diphosphate + Enzyme N6-(lipoyl)lysine <=> Enzyme N6-(S-propyldihydrolipoyl)lysine + Thiamin diphosphate (R10997, EC 1.2.4.4). Catalysed by 2-oxoisovalerate dehydrogenase E1 component subunit alpha: MGG13_00395; 2-oxoisovalerate dehydrogenase E1 component subunit beta: MGG13_00400.
* Enzyme N6-(S-propyldihydrolipoyl)lysine => Enzyme N6-(dihydrolipoyl)lysine + Propanoyl-CoA. Propanoyl-CoA + Enzyme N6-(dihydrolipoyl)lysine <=> CoA + Enzyme N6-(S-propyldihydrolipoyl)lysine (R10998, EC 2.3.1.168). Catalysed by 2-oxoisovalerate dehydrogenase E2 component (dihydrolipoyl transacylase): MGG13_00405.
* Enzyme N6-(dihydrolipoyl)lysine => Enzyme N6-(lipoyl)lysine. Enzyme N6-(dihydrolipoyl)lysine + NAD+ <=> Enzyme N6-(lipoyl)lysine + NADH + H+ (R07618, EC 1.8.1.4). Catalysed by dihydrolipoyl dehydrogenase: lpdA (MGG13_00390), lpdA (MGG13_04320).
* Propanoate <=> Propanoyl phosphate. ATP + Propanoate <=> ADP + Propanoyl phosphate (R01353, EC 2.7.2.1). Catalysed by acetate kinase: MGG13_07920.
* Acetyl-CoA => Malonyl-CoA. ATP + Acetyl-CoA + HCO3- <=> ADP + Orthophosphate + Malonyl-CoA (R00742, EC 6.4.1.2). Catalysed by acetyl-CoA carboxylase, biotin carboxylase subunit: accC (MGG13_06750), accC (MGG13_09815); acetyl-CoA carboxylase carboxyl transferase subunit alpha: MGG13_07860; acetyl-CoA carboxylase carboxyl transferase subunit beta: accD (MGG13_07865); acetyl-CoA carboxylase biotin carboxyl carrier protein: accB (MGG13_06755), MGG13_09820.
* Succinate <=> Succinyl-CoA. ATP + Succinate + CoA <=> ADP + Orthophosphate + Succinyl-CoA (R00405, EC 6.2.1.5). Catalysed by succinyl-CoA synthetase alpha subunit: sucD (MGG13_05095); succinyl-CoA synthetase beta subunit: sucC (MGG13_05090).
* 2-Hydroxybutanoic acid <=> 2-Oxobutanoate. 2-Hydroxybutanoic acid + NAD+ <=> 2-Oxobutanoate + NADH + H+ (R01000, EC 1.1.1.27). Catalysed by L-lactate dehydrogenase: MGG13_00920.
* Glycerone phosphate => Methylglyoxal. Glycerone phosphate <=> Methylglyoxal + Orthophosphate (R01016, EC 4.2.3.3). Catalysed by methylglyoxal synthase: mgsA (MGG13_06395).
